Phytic acid biosynthesis (lipid-independent)

Organism: Triticum aestivum
Source: Plant Reactome R-TAE-1119434; GO: obsolete myo-inositol hexakisphosphate biosynthetic process, lipid-independent (GO:0033548)

Inferred computationally, by protein orthology, from the curated rice pathway; names of forms and residue numbers follow that pathway's proteins.

Parent pathway: Phytic acid biosynthesis

Steps, following the curated links (steps without a link are placed after those that make their inputs):

(1) Conversion of Glu-6P into Inositol-3P
Reaction: Glc6P → I3P
Takes place in: cytosol
Catalysed by: Homologues of MIPS1, inositol-3-phosphate synthase activity (EC 5.5.1.4)
Where:
  Glc6P = D-glucopyranose 6-phosphate
  I3P = 1D-myo-inositol 3-phosphate
  Homologues of MIPS1 = any of LOC123093156, LOC100820701, LOC123098428
Followed by: step 4

(2) Conversion of Inositol-3P into Myo-Inositol
Reaction: I3P + H2O → Ins + Pi
Takes place in: cytosol
Catalysed by: Homologues of IMP-1, inositol monophosphate 1-phosphatase activity (EC 3.1.3.25)
Where:
  Ins = myo-inositol
  Homologues of IMP-1 = any of LOC100415843, TraesCS4A02G163700, LOC123097129

(3) Conversion of Myo-Inositol into Inositol-3P
Reaction: Ins + ATP → I3P + ADP
Takes place in: cytosol
Catalysed by: Homologues of MIK, inositol 3-kinase activity (EC 2.7.1.64)
Where:
  Homologues of MIK = any of LOC123044723, LOC123052582, LOC123188534
Followed by: step 4

(4) Conversion of Inositol-3P into InsP2
Reaction: I3P + ATP → I(3,4)P2 + ADP
Takes place in: cytosol
Catalysed by: Homologues of 2-PGK, obsolete 2-phosphoglycerate kinase activity (EC 2.7.2)
Where:
  I(3,4)P2 = 1D-myo-inositol 3,4-bisphosphate
  Homologues of 2-PGK = any of LOC123146193, LOC123079680, LOC123071344, LOC123129016, LOC123139892, LOC123062525

(5) Conversion of InsP3 into InsP4
Reaction: I(3,4,6)P3 + ATP → I(3,4,5,6)P4 + ADP
Takes place in: cytosol
Catalysed by: ITPK, inositol-1,3,4-trisphosphate 5-kinase activity (EC 2.7.1.159)
Where:
  I(3,4,6)P3 = 1D-myo-inositol 3,4,6-trisphosphate
  I(3,4,5,6)P4 = 1D-myo-inositol 3,4,5,6-tetrakisphosphate(8-)
  ITPK = any of Homologues of ITPK2, Homologues of ITPK3, Homologues of ITPK4, Homologues of ITPK5, Homologues of ITPK6
  Homologues of ITPK2 = any of LOC123098166, TraesCS4B02G235100, LOC123085097
  Homologues of ITPK3 = any of LOC123095966, TraesCS4A02G257700, LOC123090936
  Homologues of ITPK4 = any of LOC123154092, LOC123159722, LOC123166273
  Homologues of ITPK5 = any of LOC123050359, LOC123181474, TraesCS1B02G209100
  Homologues of ITPK6 = any of LOC123112736, LOC123104438, LOC123122212
Followed by: step 6

(6) Conversion of InsP4 into InsP5
Reaction: I(3,4,5,6)P4 + ATP → I(1,3,4,5,6)P5 + ADP
Takes place in: cytosol
Catalysed by: ITPK, inositol-3,4,5,6-tetrakisphosphate 1-kinase activity (EC 2.7.1.134)
Where:
  I(1,3,4,5,6)P5 = myo-inositol 1,3,4,5,6-pentakisphosphate(10-)
Followed by: step 7

(7) Conversion of InsP5 to phytate
Reaction: I(1,3,4,5,6)P5 + ATP → IP6 + ADP
Takes place in: cytosol
Catalysed by: Homologues of IPK2, inositol-1,2,3,4,6-pentakisphosphate 5-kinase activity (EC 2.7.1.140)
Where:
  IP6 = myo-inositol hexakisphosphate(12-)
  Homologues of IPK2 = any of LOC123167046, LOC123148742, LOC123161229

Participating genes (33): LOC100415843, LOC100820701, LOC123044723, LOC123050359, LOC123052582, LOC123062525, LOC123071344, LOC123079680, LOC123085097, LOC123090936, LOC123093156, LOC123095966, LOC123097129, LOC123098166, LOC123098428, LOC123104438, LOC123112736, LOC123122212, LOC123129016, LOC123139892, LOC123146193, LOC123148742, LOC123154092, LOC123159722, LOC123161229, LOC123166273, LOC123167046, LOC123181474, LOC123188534, TraesCS1B02G209100, TraesCS4A02G163700, TraesCS4A02G257700, TraesCS4B02G235100